A KEGG organism pathway
Organism: Saccharothrix espanaensis (Prokaryotes > Bacteria > Actinomycetota > Saccharothrix)
Projected from a reference pathway through KEGG orthologs, so not all of it need apply to this organism.

Reaction sequence 1
1. L-Ornithine <=> L-Glutamate 5-semialdehyde. L-Ornithine + 2-Oxoglutarate <=> L-Glutamate 5-semialdehyde + L-Glutamate (R00667, EC 2.6.1.13). Catalysed by ornithine--oxo-acid transaminase: rocD (BN6_19090).
2. L-Glutamate 5-semialdehyde <=> (S)-1-Pyrroline-5-carboxylate. L-Glutamate 5-semialdehyde <=> (S)-1-Pyrroline-5-carboxylate + H2O (R03314). Non-enzymatic.
3. (S)-1-Pyrroline-5-carboxylate <=> L-Proline. L-Proline + NAD+ <=> (S)-1-Pyrroline-5-carboxylate + NADH + H+ (R01248, EC 1.5.1.2). Catalysed by pyrroline-5-carboxylate reductase: BN6_60210, proC (BN6_81000). Alternatively: L-Proline + NADP+ <=> (S)-1-Pyrroline-5-carboxylate + NADPH + H+ (R01251, EC 1.5.1.2). Catalysed by pyrroline-5-carboxylate reductase: BN6_60210, proC.
4. L-Proline => (S)-1-Pyrroline-5-carboxylate. L-Proline + Quinone <=> (S)-1-Pyrroline-5-carboxylate + Hydroquinone (R01253, EC 1.5.5.2). Catalysed by proline dehydrogenase: BN6_12840, BN6_81020.

Reaction sequence 2
1. L-Arginine => L-Ornithine. L-Arginine + H2O <=> L-Ornithine + Urea (R00551, EC 3.5.3.1). Catalysed by arginase: BN6_45250. Alternatively: L-Arginine + 2 H2O <=> L-Ornithine + CO2 + 2 Ammonia (R13308, EC 3.5.3.27). Catalysed by arginine dihydrolase: BN6_80130.
2. L-Ornithine => Putrescine. L-Ornithine <=> Putrescine + CO2 (R00670, EC 4.1.1.17). Catalysed by ornithine decarboxylase: BN6_67760.

Reaction sequence 3
1. L-Glutamate => L-Glutamyl 5-phosphate. ATP + L-Glutamate <=> ADP + L-Glutamyl 5-phosphate (R00239, EC 2.7.2.11). Catalysed by glutamate 5-kinase: proB (BN6_14260).
2. L-Glutamyl 5-phosphate => L-Glutamate 5-semialdehyde. L-Glutamate 5-semialdehyde + Orthophosphate + NADP+ <=> L-Glutamyl 5-phosphate + NADPH + H+ (R03313, EC 1.2.1.41). Catalysed by glutamate-5-semialdehyde dehydrogenase: proA (BN6_14310).
3. L-Glutamate 5-semialdehyde <=> (S)-1-Pyrroline-5-carboxylate. L-Glutamate 5-semialdehyde <=> (S)-1-Pyrroline-5-carboxylate + H2O (R03314). Non-enzymatic.
4. (S)-1-Pyrroline-5-carboxylate <=> L-Proline. Reaction R01251 (BN6_60210, proC), as in step 3 of reaction sequence 1.

Reaction sequence 4 (genes listed for only part of it)
1. Putrescine => N-Acetylputrescine. Reaction R01156. No gene is listed for this step.
2. N-Acetylputrescine => N4-Acetylaminobutanal. N-Acetylputrescine + H2O + Oxygen <=> N4-Acetylaminobutanal + Ammonia + Hydrogen peroxide (R04025, EC 1.4.3.4). Catalysed by monoamine oxidase: BN6_59250.
3. N4-Acetylaminobutanal => 4-Acetamidobutanoate. N4-Acetylaminobutanal + NAD+ + H2O <=> 4-Acetamidobutanoate + NADH + H+ (R05050, EC 1.2.1.3). Catalysed by aldehyde dehydrogenase (NAD+): BN6_13450, dhaS3 (BN6_77230).
4. 4-Acetamidobutanoate => 4-Aminobutanoate. Reaction R01987. No gene is listed for this step.

Reaction sequence 5 (genes listed for only part of it)
1. L-Arginine => Agmatine. L-Arginine <=> Agmatine + CO2 (R00566, EC 4.1.1.19). Catalysed by arginine decarboxylase: adiA (BN6_53880); arginine decarboxylase: ldcC1 (BN6_21910), ldcC3 (BN6_50980).
2. Agmatine => Putrescine. Reaction R01157. No gene is listed for this step.
3. New starting compound: S-Adenosyl-L-methionine => S-Adenosylmethioninamine. S-Adenosyl-L-methionine + H+ <=> S-Adenosylmethioninamine + CO2 (R00178, EC 4.1.1.50). Catalysed by S-adenosylmethionine decarboxylase: BN6_67770.
4. S-Adenosylmethioninamine + Putrescine => Spermidine. S-Adenosylmethioninamine + Putrescine <=> 5'-Methylthioadenosine + Spermidine (R01920, EC 2.5.1.16). Catalysed by spermidine synthase: BN6_67780.

Further reactions
  L-Glutamate 5-semialdehyde => L-Glutamate. L-Glutamate 5-semialdehyde + NADP+ + H2O <=> L-Glutamate + NADPH + H+ (R13148, EC 1.2.1.88). Catalysed by 1-pyrroline-5-carboxylate dehydrogenase: BN6_12850, BN6_75890.
  N(omega)-Hydroxyarginine => Nitric oxide. 2 N(omega)-Hydroxyarginine + Reduced flavodoxin + 2 Oxygen <=> 2 L-Citrulline + 2 Nitric oxide + Oxidized flavodoxin + 2 H2O (R11713, EC 1.14.14.47). Catalysed by nitric-oxide synthase, bacterial: BN6_15480, nos (BN6_84360).
  4-Guanidinobutanamide => 4-Guanidinobutanoate. 4-Guanidinobutanamide + H2O <=> 4-Guanidinobutanoate + Ammonia (R03180, EC 3.5.1.4). Catalysed by amidase: BN6_10760, amiE1 (BN6_39770), BN6_42000, BN6_42720, amiE3 (BN6_44100), BN6_53820, BN6_35760, BN6_36220.
  L-Arginine => N(omega)-Hydroxyarginine. 2 L-Arginine + 2 Reduced flavodoxin + 2 Oxygen <=> 2 N(omega)-Hydroxyarginine + 2 Oxidized flavodoxin + 2 H2O (R11712, EC 1.14.14.47). Catalysed by nitric-oxide synthase, bacterial: BN6_15480, nos.
  4-Aminobutyraldehyde => 4-Aminobutanoate. 4-Aminobutyraldehyde + NADP+ + H2O <=> 4-Aminobutanoate + NADPH + H+ (R01986, EC 1.2.1.3). Catalysed by aldehyde dehydrogenase (NAD+): BN6_13450, dhaS3.
  4-Aminobutyraldehyde => 4-Aminobutanoate. 4-Aminobutyraldehyde + NAD+ + H2O <=> 4-Aminobutanoate + NADH + H+ (R02549, EC 1.2.1.3). Catalysed by aldehyde dehydrogenase (NAD+): BN6_13450, dhaS3.
  Putrescine => N-Acetylputrescine. Acetyl-CoA + Putrescine <=> CoA + N-Acetylputrescine (R01154, EC 2.3.1.57). Catalysed by diamine N-acetyltransferase: BN6_25030.
  Creatinine <=> Creatine. Creatinine + H2O <=> Creatine (R01884, EC 3.5.2.10). Catalysed by creatinine amidohydrolase: BN6_41220.
  Creatinine => N-Methylhydantoin. Creatinine + H2O <=> N-Methylhydantoin + Ammonia (R02922, EC 3.5.4.21). Catalysed by cytosine/creatinine deaminase: BN6_65420.
  N-Methylhydantoin <=> N-Carbamoylsarcosine. ATP + N-Methylhydantoin + 2 H2O <=> ADP + Orthophosphate + N-Carbamoylsarcosine (R03187, EC 3.5.2.14). Catalysed by N-methylhydantoinase A: BN6_10810; N-methylhydantoinase B: BN6_10820.
  L-Glutamate 5-semialdehyde => L-Glutamate. L-Glutamate 5-semialdehyde + NAD+ + H2O <=> L-Glutamate + NADH + H+ (R00245, EC 1.2.1.88). Catalysed by 1-pyrroline-5-carboxylate dehydrogenase: BN6_12850, BN6_75890.
  (S)-1-Pyrroline-5-carboxylate => L-Glutamate. (S)-1-Pyrroline-5-carboxylate + NAD+ + 2 H2O <=> L-Glutamate + NADH + H+ (R00707, EC 1.2.1.88). Catalysed by 1-pyrroline-5-carboxylate dehydrogenase: BN6_12850, BN6_75890.
  L-1-Pyrroline-3-hydroxy-5-carboxylate => Hydroxyproline. Hydroxyproline + NAD+ <=> L-1-Pyrroline-3-hydroxy-5-carboxylate + NADH + H+ (R03291, EC 1.5.1.2). Catalysed by pyrroline-5-carboxylate reductase: BN6_60210, proC.
  L-1-Pyrroline-3-hydroxy-5-carboxylate => Hydroxyproline. Hydroxyproline + NADP+ <=> L-1-Pyrroline-3-hydroxy-5-carboxylate + NADPH + H+ (R03293, EC 1.5.1.2). Catalysed by pyrroline-5-carboxylate reductase: BN6_60210, proC.
  L-4-Hydroxyglutamate semialdehyde => L-erythro-4-Hydroxyglutamate. L-erythro-4-Hydroxyglutamate + NADH + H+ <=> L-4-Hydroxyglutamate semialdehyde + NAD+ + H2O (R05051, EC 1.2.1.88). Catalysed by 1-pyrroline-5-carboxylate dehydrogenase: BN6_12850, BN6_75890.
  L-erythro-4-Hydroxyglutamate => (4R)-4-Hydroxy-2-oxoglutarate. L-erythro-4-Hydroxyglutamate + 2-Oxoglutarate <=> (4R)-4-Hydroxy-2-oxoglutarate + L-Glutamate (R05052, EC 2.6.1.1). Catalysed by aspartate aminotransferase: aspC (BN6_79710).
  L-1-Pyrroline-3-hydroxy-5-carboxylate => L-erythro-4-Hydroxyglutamate. L-1-Pyrroline-3-hydroxy-5-carboxylate + NAD+ + 2 H2O <=> L-erythro-4-Hydroxyglutamate + NADH + H+ (R04444, EC 1.2.1.88). Catalysed by 1-pyrroline-5-carboxylate dehydrogenase: BN6_12850, BN6_75890.
  L-1-Pyrroline-3-hydroxy-5-carboxylate => L-erythro-4-Hydroxyglutamate. L-1-Pyrroline-3-hydroxy-5-carboxylate + NADP+ + 2 H2O <=> L-erythro-4-Hydroxyglutamate + NADPH + H+ (R04445, EC 1.2.1.88). Catalysed by 1-pyrroline-5-carboxylate dehydrogenase: BN6_12850, BN6_75890.
  D-Proline => 1-Pyrroline-2-carboxylate. D-Proline + Oxygen <=> 1-Pyrroline-2-carboxylate + Hydrogen peroxide (R02894, EC 1.4.3.3). Catalysed by D-amino-acid oxidase: BN6_43740.
  Peptide => L-Proline. Peptide + H2O <=> L-Proline + Peptide (R00135, EC 3.4.11.5). Catalysed by proline iminopeptidase: BN6_09840, BN6_60010, BN6_42840.

Other genes on the map
  BN6_44660: hypothetical protein [K25365; EC 3.5.3.7, 3.5.3.10]

The pathway described above: Arginine and proline metabolism - Saccharothrix espanaensis
KEGG pathway sesp00330
Class: Metabolism > Amino acid metabolism

Modules complete in this genome
  Polyamine biosynthesis, arginine => ornithine => putrescine (M00134)
  GABA biosynthesis, eukaryotes, putrescine => GABA (M00135)
  Proline biosynthesis, glutamate => proline (M00015)
  Proline degradation, proline => glutamate (M00970)
  Proline metabolism (M00972)
